Pathway: Pentose and glucuronate interconversions - Rouxiella badensis subsp. acadiensis
KEGG pathway rbad00040
Organism: Rouxiella badensis subsp. acadiensis (Prokaryotes > Bacteria > Enterobacteria > Rouxiella)
Derived from the reference map by orthology, which does not show that the pathway is active here.
Class: Metabolism > Carbohydrate metabolism

## Glucuronate degradation, glucuronate => pyruvate + glyceraldehyde-3P (module M00061, complete in this genome)
(1) D-Glucuronate <=> D-Fructuronate (R01482, EC 5.3.1.12). Catalysed by glucuronate isomerase: uxaC (H2866_10375).
(2) D-Fructuronate <=> D-Mannonate. D-Mannonate + NAD+ <=> D-Fructuronate + NADH + H+ (R02454, EC 1.1.1.57). Catalysed by fructuronate reductase: H2866_01060.
(3) D-Mannonate <=> 2-Dehydro-3-deoxy-D-gluconate. D-Mannonate <=> 2-Dehydro-3-deoxy-D-gluconate + H2O (R05606, EC 4.2.1.8). Catalysed by mannonate dehydratase: uxuA (H2866_20040); mannonate dehydratase: H2866_02505.
(4) 2-Dehydro-3-deoxy-D-gluconate <=> 2-Dehydro-3-deoxy-6-phospho-D-gluconate. ATP + 2-Dehydro-3-deoxy-D-gluconate <=> ADP + 2-Dehydro-3-deoxy-6-phospho-D-gluconate (R01541, EC 2.7.1.45). Catalysed by 2-dehydro-3-deoxygluconokinase: H2866_07435.
(5) 2-Dehydro-3-deoxy-6-phospho-D-gluconate <=> Pyruvate + D-Glyceraldehyde 3-phosphate. 2-Dehydro-3-deoxy-6-phospho-D-gluconate <=> D-Glyceraldehyde 3-phosphate + Pyruvate (R05605, EC 4.1.2.14). Catalysed by 2-dehydro-3-deoxyphosphogluconate aldolase / (4S)-4-hydroxy-2-oxoglutarate aldolase: H2866_17740.

## Pectin degradation (module M00081, partly present)
(1) Pectin => Pectate. Pectin + n H2O <=> n Methanol + Pectate (R02362, EC 3.1.1.11). Catalysed by pectinesterase: H2866_13735.
(2) Pectate => Digalacturonate. Pectate + H2O <=> Digalacturonate + Pectate (R02360, EC 3.2.1.15). Catalysed by polygalacturonase: H2866_05460.
(3) Digalacturonate => D-Galacturonate. Reaction R07413. No gene is listed for this step.

## Further reactions
  UDP-glucose <=> UDP-glucuronate. UDP-glucose + H2O + 2 NAD+ <=> UDP-glucuronate + 2 NADH + 2 H+ (R00286, EC 1.1.1.22). Catalysed by UDPglucose 6-dehydrogenase: H2866_05470, H2866_16300.
  D-Xylulose <=> D-Xylulose 5-phosphate. ATP + D-Xylulose <=> ADP + D-Xylulose 5-phosphate (R01639, EC 2.7.1.17). Catalysed by xylulokinase: xylB (H2866_22365).
  D-Glucose 1-phosphate => UDP-glucose. UTP + D-Glucose 1-phosphate <=> Diphosphate + UDP-glucose (R00289, EC 2.7.7.9). Catalysed by UTP--glucose-1-phosphate uridylyltransferase: galU (H2866_20955).
  D-Galacturonate <=> D-Tagaturonate (R01983, EC 5.3.1.12). Catalysed by glucuronate isomerase: uxaC.
  D-Altronate => 2-Dehydro-3-deoxy-D-gluconate. D-Altronate <=> 2-Dehydro-3-deoxy-D-gluconate + H2O (R01540, EC 4.2.1.7). Catalysed by altronate hydrolase: H2866_10380.
  L-Gulonate <=> D-Fructuronate. L-Gulonate + NAD+ <=> D-Fructuronate + NADH + H+ (R10848, EC 1.1.1.380). Catalysed by L-gulonate 5-dehydrogenase: H2866_02510.
  3-Dehydro-L-gulonate => 3-Dehydro-L-gulonate 6-phosphate. 3-Dehydro-L-gulonate + ATP <=> 3-Dehydro-L-gulonate 6-phosphate + ADP (R07127, EC 2.7.1.53). Catalysed by L-xylulokinase: H2866_16930.
  L-Xylulose <=> L-Xylulose 5-phosphate. ATP + L-Xylulose <=> ADP + L-Xylulose 5-phosphate (R01901, EC 2.7.1.53). Catalysed by L-xylulokinase: H2866_16930.
  L-Xylulose <=> L-Xylulose 1-phosphate. ATP + L-Xylulose <=> ADP + L-Xylulose 1-phosphate (R01902, EC 2.7.1.5). Catalysed by rhamnulokinase: rhaB (H2866_07035).
  L-Xylulose 1-phosphate <=> Glycerone phosphate + Glycolaldehyde (R01785, EC 4.1.2.19). Catalysed by rhamnulose-1-phosphate aldolase: rhaD (H2866_07025).
  2-Dehydro-3-deoxy-D-xylonate <=> Pyruvate. 2-Dehydro-3-deoxy-D-xylonate <=> Pyruvate + Glycolaldehyde (R01782, EC 4.1.2.28). Catalysed by 2-dehydro-3-deoxy-D-pentonate aldolase: H2866_16855.
  D-Xylose <=> D-Xylulose (R01432, EC 5.3.1.5). Catalysed by xylose isomerase: H2866_00550, H2866_04960.
  Pectate => D-Galacturonate. Pectate + H2O <=> D-Galacturonate + Pectate (R01982, EC 3.2.1.15). Catalysed by polygalacturonase: H2866_05460.
  Pectate => 4-(4-Deoxy-alpha-D-gluc-4-enuronosyl)-D-galacturonate. Pectate <=> 4-(4-Deoxy-alpha-D-gluc-4-enuronosyl)-D-galacturonate + Pectate (R02361, EC 4.2.2.9). Catalysed by pectate disaccharide-lyase: H2866_18360.
  4-(4-Deoxy-alpha-D-gluc-4-enuronosyl)-D-galacturonate => 5-Dehydro-4-deoxy-D-glucuronate. 4-(4-Deoxy-alpha-D-gluc-4-enuronosyl)-D-galacturonate <=> 2 5-Dehydro-4-deoxy-D-glucuronate (R04382, EC 4.2.2.6). Catalysed by oligogalacturonide lyase: H2866_01270.
  5-Dehydro-4-deoxy-D-glucuronate <=> (4S)-4,6-Dihydroxy-2,5-dioxohexanoate (R04383, EC 5.3.1.17). Catalysed by 4-deoxy-L-threo-5-hexosulose-uronate ketol-isomerase: kduI (H2866_15790).
  Digalacturonate => 4-Deoxy-L-threo-hex-4-enopyranuronate. Digalacturonate <=> 4-Deoxy-L-threo-hex-4-enopyranuronate + D-Galacturonate (R13198, EC 4.2.2.6). Catalysed by oligogalacturonide lyase: H2866_01270.
  4-Deoxy-L-threo-hex-4-enopyranuronate <=> 5-Dehydro-4-deoxy-D-glucuronate (R13196, EC 4.2.99.25). Catalysed by unsaturated pyranuronate lyase: H2866_01275.
  2-Dehydro-3-deoxy-D-gluconate <=> (4S)-4,6-Dihydroxy-2,5-dioxohexanoate. 2-Dehydro-3-deoxy-D-gluconate + NAD+ <=> (4S)-4,6-Dihydroxy-2,5-dioxohexanoate + NADH + H+ (R01542, EC 1.1.1.127). Catalysed by 2-dehydro-3-deoxy-D-gluconate 5-dehydrogenase: kduD (H2866_15785).
  D-Ribulose 5-phosphate <=> D-Xylulose 5-phosphate (R01529, EC 5.1.3.1). Catalysed by ribulose-phosphate 3-epimerase: rpe (H2866_06795).
  D-Ribulose <=> D-Ribulose 5-phosphate. ATP + D-Ribulose <=> ADP + D-Ribulose 5-phosphate (R01526, EC 2.7.1.16). Catalysed by L-ribulokinase: H2866_19775; ribulokinase: H2866_01610.
  L-Arabinose <=> L-Ribulose (R01761, EC 5.3.1.4). Catalysed by L-arabinose isomerase: araA (H2866_19780).
  L-Ribulose <=> L-Ribulose 5-phosphate. ATP + L-Ribulose <=> ADP + L-Ribulose 5-phosphate (R02439, EC 2.7.1.16). Catalysed by L-ribulokinase: H2866_19775; ribulokinase: H2866_01610.
  L-Ribulose 5-phosphate <=> D-Xylulose 5-phosphate (R05850, EC 5.1.3.4). Catalysed by L-ribulose-5-phosphate 4-epimerase: araD (H2866_16545).
  D-Arabitol <=> D-Xylulose. D-Arabitol + NAD+ <=> D-Xylulose + NADH + H+ (R05604, EC 1.1.1.11). Catalysed by D-arabinitol 4-dehydrogenase: H2866_22360.

## Modules complete in this genome
  Glucuronate degradation, glucuronate => pyruvate + glyceraldehyde-3P (M00061)
